EMBL GEMs Marinomonas atlantica Cmf 18 22: Histidine metabolism
Organism: Marinomonas atlantica Cmf 18 22
15 reactions and 18 genes.
The model file names no subsystems; reactions are grouped by the subsystem or pathway that their identifiers have in BiGG, VMH, KEGG or MetaCyc, so a group may be only a fragment of its pathway.

- ATP + Alpha-D-Ribose 5-phosphate <-> AMP + H+ + 5-Phospho-alpha-D-ribose 1-diphosphate in the cytosol. Phosphoribosylpyrophosphate synthetase (EC 2.7.6.1), encoded by WP_067095376.1 or WP_067102054.1.
- ATP + 5-Phospho-alpha-D-ribose 1-diphosphate -> Diphosphate + 1-(5-Phosphoribosyl)-ATP in the cytosol. ATP phosphoribosyltransferase (EC 2.4.2.17), encoded by WP_067037548.1.
- H2O + 1-(5-Phosphoribosyl)-ATP -> H+ + Diphosphate + 1-(5-Phosphoribosyl)-AMP in the cytosol. Phosphoribosyl-ATP pyrophosphatase (EC 3.6.1.31), encoded by WP_067038487.1 or WP_067099205.1.
- H2O + 1-(5-Phosphoribosyl)-AMP -> 1-(5-Phosphoribosyl)-5-[(5-phosphoribosylamino)methylideneamino]imidazole-4-carboxamide in the cytosol. Phosphoribosyl-AMP cyclohydrolase (EC 3.5.4.19), encoded by WP_067099205.1.
- 1-(5-Phosphoribosyl)-5-[(5-phosphoribosylamino)methylideneamino]imidazole-4-carboxamide <-> 5-[(5-phospho-1-deoxyribulos-1-ylamino)methylideneamino]-1-(5-phosphoribosyl)imidazole-4-carboxamide in the cytosol. 1-(5-phosphoribosyl)-5-[(5-phosphoribosylamino)methylideneamino)imidazole-4-carboxamide isomerase (EC 5.3.1.16), encoded by WP_067098097.1.
- L-Glutamine + 5-[(5-phospho-1-deoxyribulos-1-ylamino)methylideneamino]-1-(5-phosphoribosyl)imidazole-4-carboxamide -> 5-Amino-1-(5-Phospho-D-ribosyl)imidazole-4-carboxamide + D-erythro-1-(Imidazol-4-yl)glycerol 3-phosphate + L-Glutamate + H+ in the cytosol. Imidazole-glycerol-3-phosphate synthase (EC 4.1.3.-), encoded by WP_067100926.1 and WP_067100929.1.
- D-erythro-1-(Imidazol-4-yl)glycerol 3-phosphate -> H2O + 3-(Imidazol-4-yl)-2-oxopropyl phosphate in the cytosol. Imidazoleglycerol-phosphate dehydratase (EC 4.2.1.19), encoded by WP_067038498.1.
- L-Glutamate + 3-(Imidazol-4-yl)-2-oxopropyl phosphate -> 2-Oxoglutarate + L-Histidinol phosphate in the cytosol. Histidinol-phosphate transaminase (EC 2.6.1.9), encoded by WP_067031715.1.
- H2O + L-Histidinol phosphate -> L-Histidinol + Phosphate in the cytosol. Histidinol-phosphatase (EC 3.1.3.15), encoded by WP_067093716.1 or WP_067102376.1.
- H2O + L-Histidinol + 2 NAD+ -> 3 H+ + L-Histidine + 2 NADH in the cytosol. Histidinol dehydrogenase (EC 1.1.1.23), encoded by WP_067100352.1.
- L-Histidine -> Ammonium + Urocanate in the cytosol. Histidase r (EC 4.3.1.3), encoded by WP_067094155.1.
- H2O + Urocanate -> 4-Imidazolone-5-propanoate in the cytosol. Urocanase (EC 4.2.1.49), encoded by WP_067094157.1.
- H2O + 4-Imidazolone-5-propanoate -> H+ + N-Formimidoyl-L-glutamate in the cytosol. Imidazolonepropionase (EC 3.5.2.7), encoded by WP_067094151.1.
- 2 H+ + H2O + N-Formimidoyl-L-glutamate -> Ammonia + N-Formyl-L-glutamate in the cytosol. FORGLUIH (EC 3.5.3.13), encoded by WP_067094160.1.
- H2O + N-Formyl-L-glutamate -> Formate + L-Glutamate + 2 H+ in the cytosol. N-Formyl-L-glutamate amidohydrolase (EC 3.5.1.68), encoded by WP_067094148.1.